Conversion of Succinate to Propanoate (SMP0331386, PW337083)

Organism: Bacteroides xylanisolvens SD CC 1b
Category: Metabolite Pathway / Metabolic
Propagated by homology from SMP0002070

Reactions among these elements
1. Succinyl-CoA <=> R-Methylmalonyl-CoA; catalyst: methylmalonyl-CoA mutase

Compounds and other labels in the diagram
Adenosylcobalamin; Carbon dioxide; Hydrogen Ion; Propionic acid; Propionyl-CoA; R-Methylmalonyl-CoA; Succinic acid; Succinyl-CoA

Summary
The enzymes involved in the decarboxylation of succinate to propionate are encoded in the Escherichia coli operon. A CoA transferase reaction is catalyzed by YgfH with succinyl CoA and propionyl CoA donating and succinate and propionate accepting. Sbm, sleeping beauty mutase or methylmalonyl-CoA mutase, is an apoenzyme that is activated by binding of adenosylcobalamin. Sbm catalyzes the methylmalonyl CoA mutase reaction. The metabolic function if this pathway is still unknown.